# Zosma223g00500 targets (part 2 of 2)

Organism: Zostera marina
Source: PlantRegMap
Method: promoter scan with the factor's binding motif, no further support

Genes with the motif in their promoter, continued:
Zosma77g00270, Zosma264g00240, Zosma192g00050, Zosma25g00350, Zosma23g01490, Zosma283g00230, Zosma425g00170, Zosma77g00960, Zosma45g00090, Zosma81g01020, Zosma113g00590, Zosma135g00110, Zosma94g00370, Zosma36g00290, Zosma8g01310, Zosma376g00050, Zosma81g00830, Zosma5g01440, Zosma40g00600, Zosma66g00090, Zosma74g00250, Zosma9g01630, Zosma85g00160, Zosma31g01370, Zosma474g00020,
Zosma216g00210, Zosma202g00270, Zosma75g00100, Zosma14g00680, Zosma25g01090, Zosma96g00690, Zosma169g00490, Zosma111g00050, Zosma21g00190, Zosma116g00430, Zosma88g00770, Zosma1g03510, Zosma94g00170, Zosma20g00830, Zosma307g00070, Zosma268g00120, Zosma287g00150, Zosma123g00270, Zosma31g01350, Zosma252g00040, Zosma166g00260, Zosma95g00250, Zosma78g00450, Zosma25g01080, Zosma1g01150,
Zosma113g00600, Zosma425g00050, Zosma5g00970, Zosma2g02270, Zosma66g00480, Zosma14g01770, Zosma23g00660, Zosma75g00790, Zosma103g00730, Zosma97g00450, Zosma70g00070, Zosma150g00060, Zosma147g00310, Zosma17g00130, Zosma307g00280, Zosma166g00450, Zosma306g00250, Zosma413g00020, Zosma30g00580, Zosma54g00150, Zosma32g00140, Zosma49g00270, Zosma70g00680, Zosma106g00160, Zosma452g00050,
Zosma28g00270, Zosma158g00230, Zosma214g00010, Zosma154g00020, Zosma78g00920, Zosma132g00500, Zosma109g00540, Zosma45g00310, Zosma1g02900, Zosma56g00520, Zosma132g00040, Zosma120g00590, Zosma177g00350, Zosma52g00410, Zosma9g00310, Zosma121g00260, Zosma467g00060, Zosma150g00110, Zosma5g01870, Zosma238g00040, Zosma174g00370, Zosma25g01630, Zosma54g00940, Zosma225g00150, Zosma14g00860,
Zosma15g00580, Zosma186g00010, Zosma122g00040, Zosma99g00010, Zosma77g00650, Zosma39g00010, Zosma56g00700, Zosma89g01130, Zosma159g00020, Zosma43g00770, Zosma68g00660, Zosma230g00140, Zosma107g00300, Zosma248g00320, Zosma199g00280, Zosma373g00130, Zosma52g00660, Zosma54g01140, Zosma8g01520, Zosma5g02910, Zosma107g00740, Zosma88g00400, Zosma59g00090, Zosma24g00820, Zosma29g00540,
Zosma122g00240, Zosma60g00350, Zosma281g00030, Zosma425g00040, Zosma6g00770, Zosma48g00590, Zosma56g01230, Zosma376g00170, Zosma7g01500, Zosma340g00060, Zosma29g01440, Zosma14g00470, Zosma11g00960, Zosma38g01250, Zosma3g00910, Zosma104g00210, Zosma81g00130, Zosma7g01620, Zosma189g00140, Zosma237g00150, Zosma5g00220, Zosma196g00120, Zosma198g00100, Zosma52g00250, Zosma82g00700,
Zosma383g00070, Zosma50g00180, Zosma327g00030, Zosma215g00240, Zosma188g00110, Zosma109g00220, Zosma97g00620, Zosma65g00750, Zosma393g00190, Zosma5g02030, Zosma20g00770, Zosma13g01050, Zosma41g01140, Zosma166g00280, Zosma3g00440, Zosma782g00050, Zosma418g00170, Zosma56g01140, Zosma172g00350, Zosma25g01490, Zosma55g00410, Zosma71g00020, Zosma117g00430, Zosma86g00520, Zosma78g00990,
Zosma241g00350, Zosma342g00010, Zosma181g00100, Zosma196g00480, Zosma81g00210, Zosma38g00080, Zosma74g00910, Zosma375g00050, Zosma1846g00010, Zosma486g00020, Zosma8g00300, Zosma6g01740, Zosma294g00040, Zosma4g00660, Zosma162g00700, Zosma1g03910, Zosma182g00080, Zosma47g00060, Zosma146g00800, Zosma4g00460, Zosma35g00520, Zosma87g00620, Zosma85g00620, Zosma192g00230, Zosma310g00220,
Zosma223g00510, Zosma162g00420, Zosma43g00470, Zosma439g00010, Zosma42g00760, Zosma27g00060, Zosma163g00080, Zosma34g00950, Zosma30g01230, Zosma107g00150, Zosma22g00910, Zosma156g00240, Zosma303g00020, Zosma19g00540, Zosma24g01120, Zosma72g00210, Zosma17g00510, Zosma141g00150, Zosma56g01300, Zosma270g00110, Zosma82g00260, Zosma730g00020, Zosma10g00250, Zosma1g01010, Zosma5g02980,
Zosma4g00890, Zosma11g00350, Zosma23g00170, Zosma136g00130, Zosma170g00320, Zosma59g00250, Zosma320g00100, Zosma339g00080, Zosma253g00100, Zosma29g00100, Zosma82g00220, Zosma72g00070, Zosma75g00050, Zosma425g00010, Zosma33g01350, Zosma208g00060, Zosma31g01340, Zosma44g01300, Zosma53g00790, Zosma106g00480, Zosma120g00600, Zosma490g00010, Zosma125g00690, Zosma5g00310, Zosma387g00030,
Zosma65g01000, Zosma223g00090, Zosma115g00090, Zosma81g00950, Zosma5g01580, Zosma248g00380, Zosma241g00360, Zosma241g00430, Zosma65g01120, Zosma135g00520, Zosma23g01340, Zosma16g00940, Zosma562g00030, Zosma52g00340, Zosma97g00100, Zosma584g00030, Zosma243g00090, Zosma23g00370, Zosma208g00330, Zosma439g00020, Zosma297g00060, Zosma32g00150, Zosma406g00030, Zosma240g00080, Zosma2g02620,
Zosma22g01220, Zosma149g00390, Zosma28g00530, Zosma5g02190, Zosma408g00140, Zosma96g00700, Zosma180g00250, Zosma30g00290, Zosma28g00470, Zosma138g00100, Zosma42g00990, Zosma563g00030, Zosma89g01310, Zosma29g00850, Zosma351g00100, Zosma183g00340, Zosma166g00490, Zosma66g00150, Zosma141g00200, Zosma7g00280, Zosma532g00010, Zosma198g00280, Zosma75g00390, Zosma116g00010, Zosma2g01000,
Zosma38g00610, Zosma64g00100, Zosma107g00710, Zosma162g00220, Zosma27g00350, Zosma224g00190, Zosma85g01160, Zosma8124g00010, Zosma18g00110, Zosma477g00020, Zosma195g00040, Zosma2g00870, Zosma1g03920, Zosma58g00730, Zosma184g00150, Zosma205g00160, Zosma37g00550, Zosma59g00450, Zosma91g00700, Zosma35g00170, Zosma120g00530, Zosma76g01030, Zosma4g01020, Zosma60g00540, Zosma115g00230,
Zosma9g01340, Zosma43g00520, Zosma38g00570, Zosma3g02030, Zosma54g01210, Zosma24g01390, Zosma65g01040, Zosma149g00090, Zosma56g00920, Zosma339g00090, Zosma56g00930, Zosma14g00570, Zosma23g00210, Zosma49g00230, Zosma16g00030, Zosma22g01180, Zosma86g00380, Zosma70g00380, Zosma105g00630, Zosma36g00100, Zosma38g00310, Zosma383g00080, Zosma281g00040, Zosma50g00310, Zosma354g00100,
Zosma20g00270, Zosma5g01940, Zosma154g00500, Zosma25g01430, Zosma112g00530, Zosma20g00690, Zosma146g00120, Zosma21g00660, Zosma236g00180, Zosma10g00240, Zosma49g00800, Zosma2g00480, Zosma137g00090, Zosma93g00410, Zosma7g01540, Zosma124g00230, Zosma207g00230, Zosma50g00190, Zosma499g00010, Zosma182g00370, Zosma109g00530, Zosma8g01050, Zosma10g01600, Zosma116g00840, Zosma122g00870,
Zosma116g00890, Zosma91g00300, Zosma4g01150, Zosma183g00260, Zosma107g00880, Zosma39g00020, Zosma14g00830, Zosma119g00120, Zosma52g00860, Zosma317g00150, Zosma41g01380, Zosma33g00130, Zosma176g00320, Zosma2g01990, Zosma3g00390, Zosma112g00120, Zosma98g00290, Zosma136g00210, Zosma11g00220, Zosma126g00090, Zosma201g00060, Zosma446g00080, Zosma125g00700, Zosma189g00050, Zosma33g00460,
Zosma20g00790, Zosma273g00160, Zosma66g00180, Zosma64g00200, Zosma93g00760, Zosma54g00850, Zosma54g00930, Zosma169g00510, Zosma6g00810, Zosma112g00520, Zosma8g01350, Zosma3g01630, Zosma220g00060, Zosma146g00170, Zosma150g00100, Zosma97g00580, Zosma81g00890, Zosma41g00050, Zosma47g00370, Zosma215g00330, Zosma24g01060, Zosma4g00480, Zosma10g00160, Zosma239g00090, Zosma288g00260,
Zosma318g00080, Zosma17g01290, Zosma44g01580, Zosma3g02120, Zosma5g02340, Zosma509g00010, Zosma216g00220, Zosma1063g00010, Zosma9971g00010, Zosma224g00110, Zosma60g00040, Zosma75g00710, Zosma2g01680, Zosma303g00080, Zosma58g00720, Zosma10g00040, Zosma42g00310, Zosma162g00020, Zosma38g01290, Zosma27g00420, Zosma256g00040, Zosma59g00280, Zosma24g00160, Zosma170g00090, Zosma220g00020,
Zosma98g00050, Zosma4g00120, Zosma237g00090, Zosma200g00190, Zosma31g01310, Zosma267g00350, Zosma167g00050, Zosma80g00220, Zosma128g00180, Zosma41g00290, Zosma91g00090, Zosma56g00750, Zosma283g00080, Zosma2g00520, Zosma52g00890, Zosma162g00480, Zosma106g00620, Zosma74g00390, Zosma26g00820, Zosma200g00150, Zosma14g00030, Zosma90g00300, Zosma19g01490, Zosma43g00070, Zosma7g01140,
Zosma280g00080, Zosma2g01550, Zosma188g00100, Zosma120g00400, Zosma9g00100, Zosma303g00090, Zosma338g00090, Zosma291g00090, Zosma94g00030, Zosma171g00600, Zosma34g01100, Zosma121g00310, Zosma146g00630, Zosma92g00490, Zosma99g00020, Zosma169g00310, Zosma1730g00020, Zosma77g00330, Zosma106g00520, Zosma223g00490, Zosma23g00600, Zosma221g00230, Zosma349g00130, Zosma88g00370, Zosma87g00930,
Zosma26g00660, Zosma72g00540, Zosma33g01240, Zosma53g00050, Zosma14g00820, Zosma24g00590, Zosma289g00310, Zosma139g00190, Zosma50g00890, Zosma5g03070, Zosma230g00120, Zosma468g00010, Zosma16g00580, Zosma78g00200, Zosma40g00480, Zosma24g00900, Zosma452g00190, Zosma59g00670, Zosma111g00160, Zosma19g00390, Zosma156g00260, Zosma29g00440, Zosma20g00150, Zosma226g00190, Zosma346g00010,
Zosma35g00800, Zosma111g00110, Zosma280g00010, Zosma408g00090, Zosma12g00140, Zosma310g00160, Zosma214g00390, Zosma54g01040, Zosma41g00340, Zosma165g00420, Zosma231g00070, Zosma5g00490, Zosma16g00080, Zosma25g01010, Zosma70g00240, Zosma699g00030, Zosma67g00030, Zosma209g00340, Zosma41g01060, Zosma43g00750, Zosma8g01150, Zosma74g00370, Zosma82g00210, Zosma25g01320, Zosma24g00780,
Zosma107g00460, Zosma228g00160, Zosma1g00250, Zosma49g00680, Zosma6g01800, Zosma3g00920, Zosma11g00490, Zosma71g00170, Zosma30g00360, Zosma6g01940, Zosma38g00890, Zosma108g00370, Zosma166g00750, Zosma10g01700, Zosma241g00280, Zosma62g00200, Zosma23g00380, Zosma108g00170, Zosma11g00430, Zosma77g00880, Zosma235g00120, Zosma14g01230, Zosma12g00210, Zosma25g01280, Zosma171g00160,
Zosma89g00410, Zosma13g00810, Zosma56g01490, Zosma109g00390, Zosma61g00020, Zosma53g00810, Zosma81g00930, Zosma146g00620, Zosma74g01120, Zosma29g00600, Zosma125g00550, Zosma4g00340, Zosma3g00620, Zosma196g00020, Zosma6g01360, Zosma320g00110, Zosma290g00070, Zosma174g00350, Zosma1g02520, Zosma368g00010, Zosma34g01090, Zosma5g02300, Zosma18g01290, Zosma30g00460, Zosma59g00440,
Zosma112g00010, Zosma2g00260, Zosma48g00290, Zosma118g00240, Zosma146g00870, Zosma29g00970, Zosma33g00210, Zosma75g00720, Zosma628g00020, Zosma11g00790, Zosma29g00680, Zosma2g00920, Zosma107g00450, Zosma11g00720, Zosma27g01170, Zosma699g00020, Zosma427g00030, Zosma124g00340, Zosma23g00680, Zosma10g00170, Zosma85g00780, Zosma106g00580, Zosma64g00720, Zosma6g00390, Zosma153g00140,
Zosma327g00050, Zosma230g00220, Zosma37g00090, Zosma18g01060, Zosma98g00180, Zosma291g00080, Zosma32g00340, Zosma69g00410, Zosma71g00340, Zosma56g01430, Zosma29g00960, Zosma176g00220, Zosma56g00460, Zosma55g00350, Zosma22g01130, Zosma2g02250, Zosma74g00810, Zosma320g00070, Zosma189g00040, Zosma22g01010, Zosma49g00320, Zosma107g00210, Zosma174g00150, Zosma89g00470, Zosma53g00700,
Zosma18g01170, Zosma64g00790, Zosma14g00090, Zosma35g00500, Zosma13g01020, Zosma29g01460, Zosma92g00690, Zosma11g00010, Zosma59g00490, Zosma283g00120, Zosma398g00080, Zosma23g01010, Zosma17g01300, Zosma205g00360, Zosma24g00400, Zosma78g00080, Zosma38g00920, Zosma56g00730, Zosma14g01360, Zosma42g00040, Zosma310g00100, Zosma203g00340, Zosma97g00500, Zosma265g00280, Zosma135g00210,
Zosma24g00580, Zosma33g00850, Zosma75g00780, Zosma4g00350, Zosma37g00360, Zosma23g00180, Zosma69g00380, Zosma82g00080, Zosma205g00030, Zosma60g00580, Zosma60g00030, Zosma30g00540, Zosma30g01260, Zosma64g00670, Zosma48g00280, Zosma189g00490, Zosma112g00320, Zosma309g00090, Zosma273g00060, Zosma96g00140, Zosma45g00360, Zosma125g00160, Zosma56g00350, Zosma223g00470, Zosma92g00870,
Zosma178g00390, Zosma156g00270, Zosma289g00370, Zosma69g00630, Zosma1g00570, Zosma383g00040, Zosma307g00190, Zosma64g00660, Zosma76g00280, Zosma2g02630, Zosma144g00210, Zosma16g01570, Zosma283g00090, Zosma81g00050, Zosma133g00600, Zosma452g00080, Zosma25g00460, Zosma160g00090, Zosma222g00090, Zosma86g00510, Zosma192g00070, Zosma158g00140, Zosma93g00560, Zosma148g00230, Zosma87g00270,
Zosma30g00870, Zosma65g00960, Zosma84g00200, Zosma43g00250, Zosma21g00530, Zosma125g00100, Zosma376g00070, Zosma88g00610, Zosma48g00250, Zosma112g00180, Zosma202g00550, Zosma26g00800, Zosma25g00030, Zosma97g00440, Zosma24g00540, Zosma256g00180, Zosma161g00870, Zosma148g00360, Zosma168g00140, Zosma65g00360, Zosma22g00640, Zosma87g00730, Zosma383g00030, Zosma15g01700, Zosma86g00540,
Zosma66g00170, Zosma6g01130, Zosma27g00730, Zosma70g00470, Zosma28g00350, Zosma122g00750, Zosma16g01660, Zosma18g01000, Zosma7g00410, Zosma97g00650, Zosma291g00170, Zosma101g00070, Zosma4g01280, Zosma1109g00010, Zosma136g00070, Zosma95g00500, Zosma16g00170, Zosma205g00080, Zosma155g00440, Zosma1g00390, Zosma23g00410, Zosma135g00410, Zosma2521g00010, Zosma78g00210, Zosma56g00640,
Zosma41g00180, Zosma22g01240, Zosma5g01740, Zosma37g00460, Zosma120g00390, Zosma91g00860, Zosma171g00040, Zosma2g00140, Zosma1g00870, Zosma22g00900, Zosma32g00240, Zosma54g01010, Zosma69g00610, Zosma24g00810, Zosma101g00300, Zosma82g00880, Zosma88g00350, Zosma32g00490, Zosma85g00150, Zosma29g01430, Zosma181g00060, Zosma65g00800, Zosma7g01450, Zosma78g00430, Zosma250g00120,
Zosma39g00300, Zosma56g01450, Zosma2g02420, Zosma154g00440, Zosma123g00230, Zosma18g00430, Zosma16g00560, Zosma132g00050, Zosma82g00850, Zosma181g00250, Zosma38g00960, Zosma6g02100, Zosma239g00110, Zosma33g00840, Zosma63g00650, Zosma14g00050, Zosma47g00230, Zosma49g01080, Zosma6g00680, Zosma3g01520, Zosma176g00380, Zosma82g00340, Zosma152g00180, Zosma7g01600, Zosma5g01700,
Zosma342g00110, Zosma170g00080, Zosma74g00310, Zosma26g01460, Zosma203g00310, Zosma34g00090, Zosma52g00700, Zosma196g00320, Zosma340g00080, Zosma3g01960, Zosma74g01170, Zosma75g00110, Zosma920g00020, Zosma17g01210, Zosma95g00440, Zosma226g00230, Zosma32g00250, Zosma33g00710, Zosma146g00810, Zosma139g00200, Zosma209g00350, Zosma9g01470, Zosma54g00420, Zosma214g00270, Zosma25g00700,
Zosma1249g00030, Zosma5g00820, Zosma202g00390, Zosma107g00690, Zosma8g01830, Zosma55g00280, Zosma8g01820, Zosma2g02080, Zosma37g00650, Zosma49g00330, Zosma207g00140, Zosma395g00050, Zosma3g00720, Zosma81g00790, Zosma87g00570, Zosma194g00040, Zosma52g00930, Zosma37g01320, Zosma213g00030, Zosma47g00160, Zosma33g00690, Zosma47g00090, Zosma178g00050, Zosma31g00960, Zosma107g00870,
Zosma3g01450, Zosma35g00810, Zosma4g01000, Zosma41g00820, Zosma25g00890, Zosma145g00140, Zosma248g00040, Zosma367g00020, Zosma147g00020, Zosma11g00240, Zosma37g00890, Zosma89g00250, Zosma292g00250, Zosma72g00490, Zosma304g00030, Zosma192g00190, Zosma189g00640, Zosma135g00330, Zosma85g00410, Zosma44g01020, Zosma31g01430, Zosma14g01140, Zosma192g00080, Zosma132g00540, Zosma5g02800,
Zosma153g00040, Zosma280g00120, Zosma216g00320, Zosma192g00500, Zosma224g00350, Zosma45g00520, Zosma27g01180, Zosma96g00590, Zosma175g00420, Zosma54g01020, Zosma8g00830, Zosma176g00370, Zosma48g00180, Zosma1g01280, Zosma113g00280, Zosma244g00100, Zosma782g00030, Zosma296g00100, Zosma84g00150, Zosma42g00520, Zosma150g00260, Zosma116g00380, Zosma92g00920, Zosma69g00150, Zosma91g00900,
Zosma121g00160, Zosma41g00100, Zosma204g00010, Zosma77g00710, Zosma185g00360, Zosma10g01560, Zosma238g00030, Zosma81g00140, Zosma44g01450, Zosma138g00230, Zosma72g00250, Zosma86g00360, Zosma148g00130, Zosma55g00540, Zosma222g00230, Zosma260g00010, Zosma66g00610, Zosma14g00780, Zosma2g00810, Zosma524g00030, Zosma106g00230, Zosma132g00460, Zosma26g00070, Zosma64g00210, Zosma288g00100,
Zosma3972g00010, Zosma6g01160, Zosma50g00970, Zosma34g01030, Zosma178g00160, Zosma351g00110, Zosma1g02230, Zosma137g00100, Zosma39g00660, Zosma6g00590, Zosma105g00140, Zosma5g01170, Zosma41g00680, Zosma33g00010, Zosma4g00510, Zosma42g01200, Zosma223g00330, Zosma29g01450, Zosma185g00580, Zosma262g00110, Zosma452g00040, Zosma102g00200, Zosma234g00170, Zosma199g00130, Zosma170g00110,
Zosma31g01240, Zosma323g00200, Zosma180g00220, Zosma154g00090, Zosma74g00550, Zosma289g00190, Zosma122g00850, Zosma93g00310, Zosma69g01000, Zosma55g00290, Zosma122g00220, Zosma18g01050, Zosma60g00480, Zosma11g00170, Zosma18g00230, Zosma10g00300, Zosma409g00100, Zosma408g00190, Zosma65g00840, Zosma117g00480, Zosma52g00270, Zosma166g00300, Zosma60g00470, Zosma103g00500, Zosma182g00090,
Zosma125g00610, Zosma107g00520, Zosma132g00660, Zosma24g00030, Zosma37g01180, Zosma19g00510, Zosma16g00320, Zosma8g00790, Zosma486g00180, Zosma486g00150, Zosma782g00010, Zosma74g00330, Zosma52g01050, Zosma159g00380, Zosma201g00070, Zosma248g00390, Zosma101g00430, Zosma14g00260, Zosma111g00140, Zosma15g00890, Zosma340g00120, Zosma186g00280, Zosma133g00460, Zosma75g00550, Zosma3g01970,
Zosma92g00380, Zosma188g00120, Zosma251g00020, Zosma133g00740, Zosma144g00130, Zosma548g00070, Zosma136g00330, Zosma900g00010, Zosma25g01330, Zosma14g01190, Zosma13g00900, Zosma189g00030, Zosma310g00170, Zosma91g00810, Zosma1109g00020, Zosma223g00210, Zosma8216g00010, Zosma26g00650, Zosma38g01350, Zosma11g00950, Zosma26g00540, Zosma10410g00010, Zosma182g00300, Zosma10g00880, Zosma324g00090,
Zosma43g00480, Zosma195g00220, Zosma164g00210, Zosma205g00120, Zosma345g00200, Zosma13g01300, Zosma77g00030, Zosma91g00200, Zosma53g00490, Zosma52g00190, Zosma3g01100, Zosma49g00180, Zosma200g00140, Zosma13g00230, Zosma20g00400, Zosma8g01770, Zosma48g00600, Zosma85g00910, Zosma6g00600, Zosma1g00260, Zosma117g00670, Zosma91g00750, Zosma102g00160, Zosma65g00310, Zosma222g00220,
Zosma37g00100, Zosma7g01380, Zosma17g01130, Zosma170g00040, Zosma50g00860, Zosma197g00240, Zosma162g00600, Zosma11g00190, Zosma324g00050, Zosma1g00440, Zosma1g02030, Zosma109g00520, Zosma4g00930, Zosma180g00060, Zosma53g00300, Zosma188g00200, Zosma36g00360, Zosma23g00930, Zosma9g01090, Zosma246g00370, Zosma205g00370, Zosma303g00050, Zosma345g00110, Zosma224g00230, Zosma3g01190,
Zosma3g00600, Zosma234g00180, Zosma7g01430, Zosma8g01810, Zosma20g01450, Zosma161g00100, Zosma4g00940, Zosma4g01270, Zosma185g00640, Zosma38g00030, Zosma26g01370, Zosma215g00220, Zosma277g00050, Zosma77g00750, Zosma27g00720, Zosma161g00150, Zosma226g00200, Zosma331g00030, Zosma52g00850, Zosma133g00060, Zosma408g00150, Zosma80g00170, Zosma79g00620, Zosma74g00110, Zosma3g00360,
Zosma27g01330, Zosma15g01270, Zosma16g00180, Zosma1g00560, Zosma162g00490, Zosma129g00080, Zosma331g00040, Zosma11g01110, Zosma50g00490, Zosma135g00450, Zosma291g00210, Zosma398g00020, Zosma85g01230, Zosma59g00580, Zosma24g01040, Zosma221g00220, Zosma10g01460, Zosma180g00190, Zosma201g00110, Zosma215g00060, Zosma81g00660, Zosma69g00030, Zosma398g00070, Zosma50g01080, Zosma52g01430,
Zosma26g00060, Zosma1g03550, Zosma3g01870, Zosma40g00580, Zosma227g00010, Zosma107g00240, Zosma34g00320, Zosma183g00160, Zosma38g00930, Zosma164g00060, Zosma100g00330, Zosma14g00610, Zosma85g00930, Zosma10g00680, Zosma174g00160, Zosma278g00020, Zosma8g01300, Zosma46g00180, Zosma9g00150, Zosma162g00720, Zosma17g01320, Zosma25g00560, Zosma220g00130, Zosma122g00430, Zosma2g02360,
Zosma20g00500, Zosma28g00150, Zosma41g00420, Zosma35g00530, Zosma124g00100, Zosma69g00420, Zosma288g00330, Zosma62g00060, Zosma33g01080, Zosma166g00110, Zosma83g00260, Zosma223g00050, Zosma58g00400, Zosma114g00960, Zosma96g00350, Zosma1g02940, Zosma56g00020, Zosma24g00140, Zosma34g00680, Zosma730g00040, Zosma87g00550, Zosma83g00250, Zosma72g00700, Zosma156g00060, Zosma43g00890,
Zosma13g00820, Zosma3g01290, Zosma64g00490, Zosma179g00220, Zosma117g00100, Zosma261g00170, Zosma129g00060, Zosma438g00030, Zosma62g00250, Zosma125g00380, Zosma386g00030, Zosma49g00760, Zosma146g00190, Zosma9g00800, Zosma2g02340, Zosma31g00600, Zosma178g00220, Zosma95g00030, Zosma52g00130, Zosma29g00320, Zosma39g00610, Zosma6g02050, Zosma68g00550, Zosma195g00160, Zosma273g00090,
Zosma10g00610, Zosma140g00190, Zosma294g00050, Zosma189g00460, Zosma7g00360, Zosma2g02780, Zosma36g00150, Zosma53g00690, Zosma33g00350, Zosma214g00430, Zosma72g00370, Zosma66g00070, Zosma149g00060, Zosma181g00260, Zosma91g00620, Zosma87g00600, Zosma477g00150, Zosma120g00450, Zosma467g00070, Zosma23g01230, Zosma93g00250, Zosma303g00120, Zosma6g00640, Zosma60g00330, Zosma35g00430
